Organism: Sulfuricaulis limicola. Proteins placed by automatic annotation (unreviewed entries).

Sub-pathway: isocitrate from oxaloacetate
Step 1 of 2: citrate synthase (unknown stereospecificity) (EC 2.3.3.16); citrate (Si)-synthase (EC 2.3.3.1). Genes: SCL_2023 (A0A1B4XHN7)
  oxaloacetate + acetyl-CoA + H2O = citrate + CoA + H(+) [RHEA:16845]
Step 2 of 2: aconitate hydratase (EC 4.2.1.3). Genes: SCL_2316 (A0A1B4XIH7)
  citrate = D-threo-isocitrate [RHEA:10336]

Sub-pathway: succinate from succinyl-CoA (ligase route)
Step 1 of 1: succinate--CoA ligase (ADP-forming) (EC 6.2.1.5); succinate--CoA ligase (GDP-forming) (EC 6.2.1.4). Genes: sucD (SCL_1954, A0A1B4XHG4), sucC (SCL_1955, A0A1B4XHG8)
  succinate + ATP + CoA = succinyl-CoA + ADP + phosphate [RHEA:17661]
  GTP + succinate + CoA = succinyl-CoA + GDP + phosphate [RHEA:22120]

Sub-pathway: fumarate from succinate (eukaryal route)
Step 1 of 1: succinate dehydrogenase (EC 1.3.5.1). Genes: SCL_1538 (A0A1B4XGC6)
  a quinone + succinate = fumarate + a quinol [RHEA:40523]

Not placed at a step:
Other members. Genes: SCL_1539 (A0A1B4XGA9)

Pathway: tricarboxylic acid cycle (carbohydrate metabolism) in Sulfuricaulis limicola.
